1,4-dihydroxy-2-naphthoate biosynthesis in Tenacibaculum todarodis

Class: Quinol/quinone metabolism. Proteins placed by automatic annotation (unreviewed entries).

Sub-pathway: 1,4-dihydroxy-2-naphthoate from chorismate
Step 2 of 7: 2-succinyl-5-enolpyruvyl-6-hydroxy-3-cyclohexene-1-carboxylic-acid synthase (EC 2.2.1.9). Genes: menD (LPB136_02285, A0A1L3JGL0)
  isochorismate + 2-oxoglutarate + H(+) = 5-enolpyruvoyl-6-hydroxy-2-succinyl-cyclohex-3-ene-1-carboxylate + CO2 [RHEA:25593]
Step 6 of 7: 1,4-dihydroxy-2-naphthoyl-CoA synthase (EC 4.1.3.36). Genes: menB (LPB136_02300, A0A1L3JGM2)
  2-succinylbenzoyl-CoA + H(+) = 1,4-dihydroxy-2-naphthoyl-CoA + H2O [RHEA:26562]
